Malonyl-CoA biosynthesis in Bizionia myxarmorum

Class: Lipid metabolism. Proteins placed by automatic annotation (unreviewed entries).

Sub-pathway: malonyl-CoA from acetyl-CoA
Step 1 of 1: biotin carboxylase (EC 6.3.4.14). Genes: accC (ES674_02545, A0A5D0RCA3)
  N(6)-biotinyl-L-lysyl-[protein] + hydrogencarbonate + ATP = N(6)-carboxybiotinyl-L-lysyl-[protein] + ADP + phosphate + H(+) [RHEA:13501]
Step 1 of 1: acetyl-CoA carboxytransferase (EC 2.1.3.15). Genes: accD (ES674_05540, A0A5D0REW2), accA (ES674_07650, A0A5D0RF10)
  N(6)-carboxybiotinyl-L-lysyl-[protein] + acetyl-CoA = N(6)-biotinyl-L-lysyl-[protein] + malonyl-CoA [RHEA:54728]

Not placed at a step:
Other members. Genes: accC (ES674_08695, A0A5D0RFX0)
